Glyoxylate Metabolism in Microbacterium foliorum DSM 12966
Subsystem of EMBL GEMs Microbacterium foliorum DSM 12966, a genome-scale metabolic model of Microbacterium foliorum DSM 12966. It holds 4 reactions and 2 genes.
The model file names no subsystems; reactions are grouped by the subsystem or pathway that their identifiers have in BiGG, VMH, KEGG or MetaCyc, so a group may be only a fragment of its pathway.

1. Glycerate kinase (GLYCK), EC 2.7.1.31
   ATP + (R)-Glycerate → 3-Phospho-D-glycerate + ADP + H+  (cytosol)
   Genes: DXT68_RS14500 [WP_045253652_1]

2. Glycolate dehydrogenase (NAD) (GLYCLTDx), EC 1.1.1.79
   Glyoxylate + H+ + NADH → Glycolate + NAD+  (cytosol)
   Genes: DXT68_RS03255 [WP_045254816_1]

3. Glycolate dehydrogenase (NADP) (GLYCLTDy), EC 1.1.1.79
   Glyoxylate + H+ + NADPH → Glycolate + NADP+  (cytosol)
   Genes: DXT68_RS03255 [WP_045254816_1]

4. OXACOAL, EC 6.2.1.8
   ATP + CoA + Oxalate → AMP + Oxalyl-CoA + Diphosphate  (cytosol)